Organism: Lactobacillus acetotolerans. Proteins placed by automatic annotation (unreviewed entries).

Sub-pathway: carbamoyl phosphate from bicarbonate
Step 1 of 1: carbamoyl-phosphate synthase (glutamine-hydrolyzing) (EC 6.3.5.5). Genes: carA (LBAT_0597, A0A0D6A2M0)
  hydrogencarbonate + L-glutamine + 2 ATP + H2O = carbamoyl phosphate + L-glutamate + 2 ADP + phosphate + 2 H(+) [RHEA:18633]
  L-glutamine + H2O = L-glutamate + NH4(+) [RHEA:15889]

Pathway: L-arginine biosynthesis (amino-acid biosynthesis) in Lactobacillus acetotolerans.
